Threonine and Lysine Metabolism in Echinicola pacifica DSM 19836
Subsystem of EMBL GEMs Echinicola pacifica DSM 19836, a genome-scale metabolic model of Echinicola pacifica DSM 19836. It holds 12 reactions and 17 genes.
The model file names no subsystems; reactions are grouped by the subsystem or pathway that their identifiers have in BiGG, VMH, KEGG or MetaCyc, so a group may be only a fragment of its pathway.

reaction | equation | compartment | EC | gene rule | PMID
Aspartate kinase | L-Aspartate + ATP ⇌ 4-Phospho-L-aspartate + ADP | cytosol | 2.7.2.4 | WP_018472579.1 or WP_018472853.1 | -
Aspartate-semialdehyde dehydrogenase | L-Aspartate 4-semialdehyde + NADP+ + Phosphate ⇌ 4-Phospho-L-aspartate + H+ + NADPH | cytosol | 1.2.1.11 | WP_018472015.1 | -
L-allo-threonine dehydrogenase | L-Allo-threonine + NADP+ ⇌ L-2-Amino-3-oxobutanoate + H+ + NADPH | cytosol | 1.1.1.381 | WP_018472718.1 | -
Homoserine dehydrogenase (NADPH) | L-Homoserine + NADP+ ⇌ L-Aspartate 4-semialdehyde + H+ + NADPH | cytosol | 1.1.1.3 | WP_018472853.1 or WP_018474878.1 | -
Dihydrodipicolinate synthase | L-Aspartate 4-semialdehyde + Pyruvate → 2,3-Dihydrodipicolinate + H+ + 2 H2O | cytosol | - | WP_018472182.1 or WP_018474566.1 | -
Dihydrodipicolinate reductase (NADPH) | 2,3-Dihydrodipicolinate + H+ + NADPH → NADP+ + 2,3,4,5-Tetrahydrodipicolinate | cytosol | 1.3.1.26 | WP_018473173.1 | -
Tetrahydrodipicolinate succinylase | H2O + Succinyl-CoA + 2,3,4,5-Tetrahydrodipicolinate → CoA + N-Succinyl-2-L-amino-6-oxoheptanedioate | cytosol | 2.3.1.117 | WP_018472444.1 or WP_018473078.1 or WP_018474017.1 | -
Succinyldiaminopimelate transaminase | 2-Oxoglutarate + N-Succinyl-LL-2,6-diaminoheptanedioate ⇌ L-Glutamate + N-Succinyl-2-L-amino-6-oxoheptanedioate | cytosol | 2.6.1.17 | WP_018473697.1 | -
Succinyl-diaminopimelate desuccinylase | H2O + N-Succinyl-LL-2,6-diaminoheptanedioate → LL-2,6-Diaminoheptanedioate + Succinate | cytosol | 3.5.1.18 | WP_018474677.1 | -
Diaminopimelate epimerase | LL-2,6-Diaminoheptanedioate ⇌ Meso-2,6-Diaminoheptanedioate | cytosol | 5.1.1.7 | WP_018472694.1 | -
Diaminopimelate decarboxylase | Meso-2,6-Diaminoheptanedioate + H+ → CO2 + L-Lysine | cytosol | 4.1.1.20 | WP_018472549.1 or WP_018474768.1 | -
Threonine synthase | H2O + O-Phospho-L-homoserine → Phosphate + L-Threonine | cytosol | 4.2.3.1 | WP_018472855.1 | -

Genes: WP_018472015.1, WP_018472579.1, WP_018472853.1, WP_018472718.1, WP_018472549.1, WP_018474768.1, WP_018472694.1, WP_018473173.1, WP_018472182.1, WP_018474566.1, WP_018474878.1, WP_018474677.1, WP_018473697.1, WP_018472444.1, WP_018473078.1, WP_018474017.1, WP_018472855.1